Protoporphyrin-IX biosynthesis in Azospirillum doebereinerae

Class: Porphyrin-containing compound metabolism. Proteins placed by automatic annotation (unreviewed entries).

Sub-pathway: 5-aminolevulinate from L-glutamyl-tRNA(Glu)
Step 1 of 2: glutamyl-tRNA reductase (EC 1.2.1.70). Genes: hemA (EJ913_24870, A0A3S1CE80)
  (S)-4-amino-5-oxopentanoate + tRNA(Glu) + NADP(+) = L-glutamyl-tRNA(Glu) + NADPH + H(+) [RHEA:12344]

Sub-pathway: 5-aminolevulinate from glycine
Step 1 of 1: 5-aminolevulinate synthase (EC 2.3.1.37). Genes: hemA (EJ913_24605, A0A433J2G1)
  succinyl-CoA + glycine + H(+) = 5-aminolevulinate + CO2 + CoA [RHEA:12921]

Sub-pathway: coproporphyrinogen-III from 5-aminolevulinate
Step 1 of 4: porphobilinogen synthase (EC 4.2.1.24). Genes: hemB (EJ913_09840, A0A433JAL9)
  2 5-aminolevulinate = porphobilinogen + 2 H2O + H(+) [RHEA:24064]
Step 2 of 4: hydroxymethylbilane synthase (EC 2.5.1.61). Genes: hemC (EJ913_24755, A0A433J2F5)
  4 porphobilinogen + H2O = hydroxymethylbilane + 4 NH4(+) [RHEA:13185]
Step 4 of 4: uroporphyrinogen decarboxylase (EC 4.1.1.37). Genes: hemE (EJ913_08820, A0A3S0XP73)
  uroporphyrinogen III + 4 H(+) = coproporphyrinogen III + 4 CO2 [RHEA:19865]

Sub-pathway: protoporphyrinogen-IX from coproporphyrinogen-III (AdoMet route)
Step 1 of 1: coproporphyrinogen dehydrogenase (EC 1.3.98.3). Genes: hemN (EJ913_02705, A0A3S0V991)
  coproporphyrinogen III + 2 S-adenosyl-L-methionine = protoporphyrinogen IX + 2 5'-deoxyadenosine + 2 L-methionine + 2 CO2 [RHEA:15425]

Sub-pathway: protoporphyrinogen-IX from coproporphyrinogen-III (O2 route)
Step 1 of 1: coproporphyrinogen oxidase (EC 1.3.3.3). Genes: hemF (EJ913_18700, A0A3S0WKK9)
  coproporphyrinogen III + O2 + 2 H(+) = protoporphyrinogen IX + 2 CO2 + 2 H2O [RHEA:18257]

Sub-pathway: protoporphyrin-IX from protoporphyrinogen-IX
Step 1 of 1. Genes: hemJ (EJ913_08830, A0A433JBL5)
  protoporphyrinogen IX + 3 A = protoporphyrin IX + 3 AH2 [RHEA:62000]

Not placed at a step:
Other members. Genes: EJ913_25575 (A0A433J1Z7)
